MapMan bin: Protein homeostasis > ubiquitin-proteasome system > membrane-associated protein degradation > ER-associated protein degradation (ERAD) > delivery to proteasome > ubiquitin shuttling factor (DSK2)
Species: Oryza alta
Database: MapMan bin assignment (PLAZA 5.0)
Identifier: 19.2.4.2.4.3
Parent bin: Protein homeostasis > ubiquitin-proteasome system > membrane-associated protein degradation > ER-associated protein degradation (ERAD) > delivery to proteasome

Genes assigned to this bin (4):
GWHGAZTO061899, GWHGAZTO000330, GWHGAZTO021964, GWHGAZTO009614
